A KEGG organism pathway
Organism: Castor canadensis (American beaver) (Eukaryotes > Animals > Mammals > Rodents)
Genes are placed on KEGG's reference pathway by orthology. The organism may not use every step.

[Interactions and regulation (reference wiring, genes placed by orthology)]
- Mc2r binds Mrap.
- Pomc activates Mc2r.
- Mc2r activates Gnas/109692786 [GNAS].
- Gnas/109692786 [GNAS] activates Adcy1 group (Adcy1, Adcy2, Adcy3, Adcy4, Adcy5, Adcy6, Adcy7, Adcy8, 109681681 [ADCY9], 109681696 [ADCY9]).
- Adcy1 group activates 3',5'-Cyclic AMP.
- 3',5'-Cyclic AMP activates Prkaca/Prkacb/109688701 [PKA].
- Prkaca/Prkacb/109688701 [PKA] inhibits Kcnk2.
- Prkaca/Prkacb/109688701 [PKA] activates Nr5a1, Nr4a1, Sp1 and Creb1 group (Creb1, Atf2, Atf4, Creb3l3, Creb3l4, Creb3l1, Creb3, Creb3l2, Atf6b, 109676751 [CREB5]).
- Nr5a1 induces expression of Cyp11b2/109681816 [CYP11B1], Cyp17a1, Star/109679870 [STAR] and Nceh1.
- Kcnk2 indirectly activates Cacna1g/Cacna1h/Cacna1i.
- Creb1 group induces expression of Star/109679870 [STAR], Cyp11b2/109681816 [CYP11B1], Cyp17a1 and Nceh1.
- Sp1 induces expression of Cyp11b2/109681816 [CYP11B1], Cyp17a1, Star/109679870 [STAR] and Nceh1.
- Nr4a1 induces expression of Cyp11b2/109681816 [CYP11B1], Cyp17a1, Star/109679870 [STAR] and Nceh1.
- Agt activates Agtr1.
- Agtr1 activates Gnaq group (Gnaq, Gna11, 109699980 [GNAQ], 109700025 [GNAQ]).
- Gnaq group activates Plcb3/Plcb1/Plcb2.
- Gnaq group indirectly inhibits Kcnk2.
- Plcb3/Plcb1/Plcb2 activates D-myo-Inositol 1,4,5-trisphosphate.
- D-myo-Inositol 1,4,5-trisphosphate activates Itpr1 group (Itpr1, Itpr2, Itpr3, 109674831 [ITPR2]).
- Nr0b1 inhibits Nr5a1.
- Calcium cation inhibits Kcnk2.

[Genes]
- 109702728: LOW QUALITY PROTEIN: 3 beta-hydroxysteroid dehydrogenase/Delta 5-->4-isomerase type 1-like [K00070; EC 1.1.1.145, 5.3.3.1]
- 109702729: 3 beta-hydroxysteroid dehydrogenase/Delta 5-->4-isomerase-like isoform X1 [K00070; EC 1.1.1.145, 5.3.3.1]
- Cyp11b2 (109681807): LOW QUALITY PROTEIN: cytochrome P450 11B2, mitochondrial-like [K00497; EC 1.14.15.4]
- 109681816: cytochrome P450 11B1, mitochondrial-like [K00497; EC 1.14.15.4]
- Cyp11a1 (109687652): cholesterol side-chain cleavage enzyme, mitochondrial [K00498; EC 1.14.15.6]
- Cyp17a1 (109691327): steroid 17-alpha-hydroxylase/17,20 lyase [K00512; EC 1.14.14.19, 1.14.14.32]
- Cyp21a2 (109689568): steroid 21-hydroxylase isoform X1 [K00513; EC 1.14.14.16]
- Agtr1 (109682820): type-1 angiotensin II receptor [K04166]
- Mc2r (109699704): adrenocorticotropic hormone receptor [K04200]
- Prkaca (109681298): cAMP-dependent protein kinase catalytic subunit alpha [K04345; EC 2.7.11.11]
- 109688701: cAMP-dependent protein kinase catalytic subunit beta [K04345; EC 2.7.11.11]
- Prkacb (109688706): cAMP-dependent protein kinase catalytic subunit beta-like [K04345; EC 2.7.11.11]
- Atf4 (109693025): cyclic AMP-dependent transcription factor ATF-4 [K04374]
- Atf2 (109689841): LOW QUALITY PROTEIN: cyclic AMP-dependent transcription factor ATF-2 [K04450]
- Nr4a1 (109685524): nuclear receptor subfamily 4 group A member 1 [K04465]
- Nr4a1 (109685527): nuclear receptor subfamily 4 group A member 1 isoform X1 [K04465]
- Gnas (109692784): guanine nucleotide-binding protein G(s) subunit alpha isoforms XLas isoform X1 [K04632]
- 109692786: guanine nucleotide-binding protein G(s) subunit alpha [K04632]
- 109699980: guanine nucleotide-binding protein G(q) subunit alpha [K04634]
- Gnaq (109699997): guanine nucleotide-binding protein G(q) subunit alpha [K04634]
- 109700025: guanine nucleotide-binding protein G(q) subunit alpha [K04634]
- Gna11 (109691040): guanine nucleotide-binding protein subunit alpha-11 [K04635]
- Sp1 (109684073): transcription factor Sp1 [K04684]
- Cacna1d (109674812): voltage-dependent L-type calcium channel subunit alpha-1D isoform X1 [K04851]
- Cacna1f (109697195): voltage-dependent L-type calcium channel subunit alpha-1F [K04853]
- Cacna1g (109681484): LOW QUALITY PROTEIN: voltage-dependent T-type calcium channel subunit alpha-1G [K04854]
- Cacna1h (109690189): voltage-dependent T-type calcium channel subunit alpha-1H-like [K04855]
- Cacna1i (109692658): LOW QUALITY PROTEIN: voltage-dependent T-type calcium channel subunit alpha-1I [K04856]
- Cacna1s (109696593): voltage-dependent L-type calcium channel subunit alpha-1S [K04857]
- Kcna4 (109701463): potassium voltage-gated channel subfamily A member 4 [K04877]
- Kcnk2 (109700240): potassium channel subfamily K member 2 isoform X1 [K04913]
- Kcnk3 (109680304): potassium channel subfamily K member 3 [K04914]
- Itpr1 (109699340): inositol 1,4,5-trisphosphate receptor type 1 isoform X1 [K04958]
- 109674831: inositol 1,4,5-trisphosphate receptor type 2 [K04959]
- Itpr2 (109687056): LOW QUALITY PROTEIN: inositol 1,4,5-trisphosphate receptor type 2-like [K04959]
- Itpr3 (109686691): LOW QUALITY PROTEIN: inositol 1,4,5-trisphosphate receptor type 3 [K04960]
- Pomc (109685682): proopiomelanocortin [K05228]
- Plcb3 (109683285): 1-phosphatidylinositol 4,5-bisphosphate phosphodiesterase beta-3 [K05858; EC 3.1.4.11]
- Plcb1 (109684223): 1-phosphatidylinositol 4,5-bisphosphate phosphodiesterase beta-1 [K05858; EC 3.1.4.11]
- Plcb2 (109701244): 1-phosphatidylinositol 4,5-bisphosphate phosphodiesterase beta-2 [K05858; EC 3.1.4.11]
- Creb1 (109691946): cyclic AMP-responsive element-binding protein 1 isoform X1 [K05870]
- Adcy1 (109694874): LOW QUALITY PROTEIN: adenylate cyclase type 1 [K08041; EC 4.6.1.1]
- Adcy2 (109695818): adenylate cyclase type 2 isoform X1 [K08042; EC 4.6.1.1]
- Adcy3 (109685686): LOW QUALITY PROTEIN: adenylate cyclase type 3 [K08043; EC 4.6.1.1]
- Adcy4 (109685852): adenylate cyclase type 4 isoform X1 [K08044; EC 4.6.1.1]
- Adcy5 (109701078): adenylate cyclase type 5 [K08045; EC 4.6.1.1]
- Adcy6 (109686365): LOW QUALITY PROTEIN: adenylate cyclase type 6 [K08046; EC 4.6.1.1]
- Adcy7 (109698373): LOW QUALITY PROTEIN: adenylate cyclase type 7 [K08047; EC 4.6.1.1]
- Adcy8 (109678665): LOW QUALITY PROTEIN: adenylate cyclase type 8 [K08048; EC 4.6.1.1]
- 109681681: adenylate cyclase type 9-like [K08049; EC 4.6.1.1]
- 109681696: adenylate cyclase type 9 [K08049; EC 4.6.1.1]
- Nr5a1 (109688248): steroidogenic factor 1 [K08560]
- Nr0b1 (109684453): nuclear receptor subfamily 0 group B member 1 [K08562]
- 109676751: cyclic AMP-responsive element-binding protein 5 [K09047]
- Creb3l3 (109687810): LOW QUALITY PROTEIN: cyclic AMP-responsive element-binding protein 3-like protein 3 [K09048]
- Creb3l4 (109688048): cyclic AMP-responsive element-binding protein 3-like protein 4 isoform X1 [K09048]
- Creb3l1 (109692000): cyclic AMP-responsive element-binding protein 3-like protein 1 [K09048]
- Creb3 (109693373): cyclic AMP-responsive element-binding protein 3 [K09048]
- Creb3l2 (109700597): cyclic AMP-responsive element-binding protein 3-like protein 2 [K09048]
- Atf6b (109699672): cyclic AMP-dependent transcription factor ATF-6 beta isoform X1 [K09049]
- Agt (109701338): angiotensinogen [K09821]
- Ldlr (109692527): LOW QUALITY PROTEIN: low-density lipoprotein receptor [K12473]
- Scarb1 (109700549): scavenger receptor class B member 1 isoform X1 [K13885]
- Nceh1 (109683464): neutral cholesterol ester hydrolase 1 [K14349; EC 3.1.1.-]
- Orai1 (109686395): calcium release-activated calcium channel protein 1 isoform X1 [K16056]
- 109679870: LOW QUALITY PROTEIN: steroidogenic acute regulatory protein, mitochondrial-like [K16931]
- Star (109688944): steroidogenic acute regulatory protein, mitochondrial [K16931]
- Pde8b (109695384): LOW QUALITY PROTEIN: high affinity cAMP-specific and IBMX-insensitive 3',5'-cyclic phosphodiesterase 8B [K18437; EC 3.1.4.53]
- Pde8a (109699027): high affinity cAMP-specific and IBMX-insensitive 3',5'-cyclic phosphodiesterase 8A isoform X1 [K18437; EC 3.1.4.53]
- Mrap (109687703): melanocortin-2 receptor accessory protein [K22398]

This pathway is Cortisol synthesis and secretion - Castor canadensis (American beaver).
KEGG pathway ccan04927
Class: Organismal Systems > Endocrine system

Cortisol is the main endogenous glucocorticoid, which affects a plethora of physiological functions, e.g., lipid and glucose metabolism, metabolic homeostasis and adaptation to stress. Cortisol production is primarily regulated by corticotropin (ACTH) in zona fasciculata. The stimulatory effect of ACTH on cortisol synthesis depends on cAMP dependent signaling, but also involves membrane depolarization and increased cytosolic Ca2+. Each of cAMP and Ca2+ induces the expression of StAR, stimulating intramitochondrial cholesterol transfer, as well as the steroidogenic enzymes in the pathway from cholesterol to cortisol (e.g., CHE, CYP17A1, CYP11B1).
